Organism: Hyphomonas atlantica. Proteins placed by automatic annotation (unreviewed entries).

Sub-pathway: isocitrate from oxaloacetate
Step 1 of 2: citrate synthase (unknown stereospecificity) (EC 2.3.3.16); citrate (Si)-synthase (EC 2.3.3.1). Genes: gltA (HY36_07520, A0A059DYT4)
  oxaloacetate + acetyl-CoA + H2O = citrate + CoA + H(+) [RHEA:16845]
Step 2 of 2: aconitate hydratase (EC 4.2.1.3); 2-methylisocitrate dehydratase (EC 4.2.1.99). Genes: HY36_12995 (A0A059EA85)
  citrate = D-threo-isocitrate [RHEA:10336]
  (2S,3R)-3-hydroxybutane-1,2,3-tricarboxylate = 2-methyl-cis-aconitate + H2O [RHEA:17941]

Sub-pathway: succinate from succinyl-CoA (ligase route)
Step 1 of 1: succinate--CoA ligase (ADP-forming) (EC 6.2.1.5); succinate--CoA ligase (GDP-forming) (EC 6.2.1.4). Genes: sucD (HY36_01245, A0A059EAW1)
  succinate + ATP + CoA = succinyl-CoA + ADP + phosphate [RHEA:17661]
  GTP + succinate + CoA = succinyl-CoA + GDP + phosphate [RHEA:22120]
Step 1 of 1: succinate--CoA ligase (ADP-forming) (EC 6.2.1.5); succinate--CoA ligase (GDP-forming) (EC 6.2.1.4); malate--CoA ligase (EC 6.2.1.9). Genes: sucC (HY36_01250, A0A059EBQ9)
  succinate + ATP + CoA = succinyl-CoA + ADP + phosphate [RHEA:17661]
  GTP + succinate + CoA = succinyl-CoA + GDP + phosphate [RHEA:22120]
  (S)-malate + ATP + CoA = (S)-malyl-CoA + ADP + phosphate [RHEA:26193]

Sub-pathway: fumarate from succinate (eukaryal route)
Step 1 of 1: succinate dehydrogenase (EC 1.3.5.1). Genes: sdhB (HY36_02390, A0A059EC26), HY36_02385 (A0A059ECC2)
  a quinone + succinate = fumarate + a quinol [RHEA:40523]

Sub-pathway: (S)-malate from fumarate
Step 1 of 1: fumarate hydratase (EC 4.2.1.2). Genes: fumC (HY36_00220, A0A059EA90)
  (S)-malate = fumarate + H2O [RHEA:12460]

Not placed at a step:
Other members. Genes: HY36_02380 (A0A059EBD4)

Pathway: tricarboxylic acid cycle (carbohydrate metabolism) in Hyphomonas atlantica.
